Molybdopterin biosynthesis in Talaromyces atroroseus

Class: Cofactor biosynthesis. Proteins placed by automatic annotation (unreviewed entries).

Member: molybdopterin molybdotransferase (EC 2.10.1.1); molybdopterin adenylyltransferase (EC 2.7.7.75). Genes: UA08_07153 (A0A225AEY7), UA08_03904 (A0A225B6M3)
  adenylyl-molybdopterin + molybdate = Mo-molybdopterin + AMP + H(+) [RHEA:35047]
  molybdopterin + ATP + H(+) = adenylyl-molybdopterin + diphosphate [RHEA:31331]
Member: molybdopterin-synthase adenylyltransferase (EC 2.7.7.80); molybdopterin synthase sulfurtransferase (EC 2.8.1.11). Genes: uba4 (UA08_02408, A0A225AUK1)
  [molybdopterin-synthase sulfur-carrier protein]-C-terminal Gly-Gly + ATP + H(+) = [molybdopterin-synthase sulfur-carrier protein]-C-terminal Gly-Gly-AMP + diphosphate [RHEA:43616]
  [molybdopterin-synthase sulfur-carrier protein]-C-terminal Gly-Gly-AMP + S-sulfanyl-L-cysteinyl-[cysteine desulfurase] + AH2 = [molybdopterin-synthase sulfur-carrier protein]-C-terminal-Gly-aminoethanethioate + L-cysteinyl-[cysteine desulfurase] + A + AMP + 2 H(+) [RHEA:48612]
Member: GTP 3',8-cyclase (EC 4.1.99.22). Genes: UA08_00969 (A0A225B8R4)
  GTP + AH2 + S-adenosyl-L-methionine = (8S)-3',8-cyclo-7,8-dihydroguanosine 5'-triphosphate + 5'-deoxyadenosine + L-methionine + A + H(+) [RHEA:49576]
Member: cyclic pyranopterin monophosphate synthase (EC 4.6.1.17). Genes: UA08_00968 (A0A225BA22)
  (8S)-3',8-cyclo-7,8-dihydroguanosine 5'-triphosphate = cyclic pyranopterin phosphate + diphosphate [RHEA:49580]
